Complex: Predicted complex APOOL-CARD19-MTX3
Organism: Homo sapiens
Complex Portal accession: CPX-22512

Components:
- MTX3 (Metaxin-3, UniProt Q5HYI7)
- APOOL (MICOS complex subunit MIC27, UniProt Q6UXV4)
- CARD19 (Caspase recruitment domain-containing protein 19, UniProt Q96LW7)

hu.MAP: huMAP3_06766.1
Evidence: machine learning method evidence used in automatic assertion (ECO:0008004)